Oxidative phosphorylation in Rotaria sordida

Class: Energy metabolism. Proteins placed by automatic annotation (unreviewed entries).

Member: cytochrome-c oxidase (EC 7.1.1.9). Genes: COI (A2T2T7), A8BYS2, A8BYS7
  4 Fe(II)-[cytochrome c] + O2 + 8 H(+)(in) = 4 Fe(III)-[cytochrome c] + 2 H2O + 4 H(+)(out) [RHEA:11436]
Other members. Genes: JXQ802_LOCUS53596 (A0A813P8A5), JXQ802_LOCUS15343 (A0A813YSV9), JXQ802_LOCUS15405 (A0A814ITK4), JXQ802_LOCUS23908 (A0A814VV23), JXQ802_LOCUS35522 (A0A815LU60), JXQ802_LOCUS36206 (A0A815MN73), JXQ802_LOCUS37648 (A0A815PPA9)
